Organism: Aegilops tauschii
Source: MapMan bin assignment (PLAZA 5.0)

Genes assigned to this bin (1):
- AET7Gv20917100

MapMan bin: Protein biosynthesis > organelle machinery > mitochondrial ribosome > large ribosomal subunit proteome > component mtRPL1
Identifier: 17.7.1.1.1
Parent bin: Protein biosynthesis > organelle machinery > mitochondrial ribosome > large ribosomal subunit proteome
